A KEGG organism pathway
Organism: Canis lupus familiaris (dog) (Eukaryotes > Animals > Mammals > Carnivora)
Derived from the reference map by orthology, which does not show that the pathway is active here.

Interactions and regulation (reference wiring, genes placed by orthology):
Key: -> activation, -| inhibition, => induced expression, =| repressed expression, --- binding, -+- dissociation, ..> indirect effect, -/- lost interaction, ... state change.
Corticosterone => PNPLA2 (indirect effect)
PNPLA2 --- ABHD5
TSHB/CGA -> TSHR
TSHR -> GNAS
GNAS -> ADCY1 group (ADCY1, ADCY2, ADCY3, ADCY4, ADCY5, ADCY6, ADCY7, ADCY8, ADCY9)
ADCY1 group -> 3',5'-Cyclic AMP
3',5'-Cyclic AMP -> PRKACA/PRKACB
PRKACA/PRKACB -> PLIN1; LIPE (phosphorylation)
L-Adrenaline -> ADRB1/ADRB2/ADRB3
ADRB1/ADRB2/ADRB3 -> GNAS
L-Noradrenaline -> ADRB1/ADRB2/ADRB3
CIDEC --- PLIN1
FABP4/100686507 [FABP4] --- Fatty acid
NPPA -> NPR1
NPR1 -> 3',5'-Cyclic GMP
3',5'-Cyclic GMP -> PRKG1/PRKG2
PRKG1/PRKG2 -> PLIN1; LIPE (phosphorylation)
INS -> INSR
INSR -> IRS1/IRS2/IRS4
INSR -> PLAAT3 (indirect effect)
INSR =| PNPLA2 (indirect effect)
PLAAT3 -> Arachidonate
IRS1/IRS2/IRS4 -> PIK3CB group (PIK3CB, PIK3CG, PIK3CA, PIK3CD, PIK3R1, PIK3R2, PIK3R5, 100856339 [PIK3R1_2_3])
PIK3CB group -> AKT3/AKT2/AKT1 (indirect effect)
AKT3/AKT2/AKT1 -> PDE3B
Adenosine -> ADORA1
ADORA1 -> GNAI2/GNAI1/GNAI3
GNAI2/GNAI1/GNAI3 -| ADCY1 group
Prostaglandin E2 -> PTGER3
PTGER3 -> GNAI2/GNAI1/GNAI3
NPY -> NPY1R
NPY1R -> GNAI2/GNAI1/GNAI3

Genes:
PTGS1 (403544): prostaglandin G/H synthase 1 precursor [K00509; EC 1.14.99.1]
PIK3CB (477085): phosphatidylinositol 4,5-bisphosphate 3-kinase catalytic subunit beta isoform [K00922; EC 2.7.1.153]
PIK3CG (483266): phosphatidylinositol 4,5-bisphosphate 3-kinase catalytic subunit gamma isoform isoform X2 [K00922; EC 2.7.1.153]
PIK3CA (488084): phosphatidylinositol 4,5-bisphosphate 3-kinase catalytic subunit alpha isoform [K00922; EC 2.7.1.153]
PIK3CD (489644): phosphatidylinositol 4,5-bisphosphate 3-kinase catalytic subunit delta isoform isoform X3 [K00922; EC 2.7.1.153]
MGLL (476511): monoglyceride lipase isoform X4 [K01054; EC 3.1.1.23]
100856339: phosphatidylinositol 3-kinase regulatory subunit gamma isoform X1 [K02649]
PIK3R1 (487235): phosphatidylinositol 3-kinase regulatory subunit alpha isoform X1 [K02649]
PIK3R2 (609956): phosphatidylinositol 3-kinase regulatory subunit beta [K02649]
PIK3R5 (612805): phosphoinositide 3-kinase regulatory subunit 5 isoform X1 [K02649]
ADRB1 (493972): beta-1 adrenergic receptor [K04141]
ADRB2 (403910): beta-2 adrenergic receptor [K04142]
ADRB3 (442979): beta-3 adrenergic receptor [K04143]
NPY1R (399518): neuropeptide Y receptor type 1 [K04204]
TSHR (403968): thyrotropin receptor precursor [K04249]
PTGER3 (403430): prostaglandin E2 receptor EP3 subtype isoform X1 [K04260]
ADORA1 (403961): adenosine receptor A1 [K04265]
PRKACA (403556): cAMP-dependent protein kinase catalytic subunit alpha [K04345; EC 2.7.11.11]
PRKACB (479975): cAMP-dependent protein kinase catalytic subunit beta isoform X2 [K04345; EC 2.7.11.11]
AKT3 (442964): RAC-gamma serine/threonine-protein kinase isoform X8 [K04456; EC 2.7.11.1]
AKT2 (449021): RAC-beta serine/threonine-protein kinase [K04456; EC 2.7.11.1]
AKT1 (490878): RAC-alpha serine/threonine-protein kinase [K04456; EC 2.7.11.1]
INS (483665): insulin precursor [K04526]
INSR (484990): insulin receptor isoform X3 [K04527; EC 2.7.10.1]
GNAI2 (442957): guanine nucleotide-binding protein G(i) subunit alpha-2 [K04630]
GNAI1 (478227): guanine nucleotide-binding protein G(i) subunit alpha-1 [K04630]
GNAI3 (611810): guanine nucleotide-binding protein G(i) subunit alpha isoform X2 [K04630]
GNAS (403943): guanine nucleotide-binding protein G(s) subunit alpha [K04632]
NPY (475257): pro-neuropeptide Y [K05232]
TSHB (403973): thyrotropin subunit beta precursor [K05251]
IRS2 (485548): insulin receptor substrate 2 isoform X8 [K07187]
LIPE (403607): hormone-sensitive lipase isoform X1 [K07188; EC 3.1.1.79]
PRKG1 (609616): cGMP-dependent protein kinase 1 isoform X3 [K07376; EC 2.7.11.12]
ADCY1 (607357): LOW QUALITY PROTEIN: adenylate cyclase type 1 isoform X5 [K08041; EC 4.6.1.1]
ADCY2 (478624): adenylate cyclase type 2 isoform X1 [K08042; EC 4.6.1.1]
ADCY3 (482994): adenylate cyclase type 3 [K08043; EC 4.6.1.1]
ADCY4 (480271): adenylate cyclase type 4 isoform X2 [K08044; EC 4.6.1.1]
ADCY5 (403859): adenylate cyclase type 5 [K08045; EC 4.6.1.1]
ADCY6 (477625): adenylate cyclase type 6 [K08046; EC 4.6.1.1]
ADCY7 (487289): adenylate cyclase type 7 isoform X1 [K08047; EC 4.6.1.1]
ADCY8 (482045): adenylate cyclase type 8 isoform X2 [K08048; EC 4.6.1.1]
ADCY9 (490031): adenylate cyclase type 9 isoform X2 [K08049; EC 4.6.1.1]
CGA (403483): glycoprotein hormones alpha chain precursor [K08522]
100686507: fatty acid-binding protein 4, adipocyte [K08753]
FABP4 (608476): fatty acid-binding protein 4, adipocyte [K08753]
PLIN1 (100856637): perilipin-1 [K08768]
AQP7 (474742): aquaporin-7 isoform X4 [K08771]
PTGS2 (442942): prostaglandin G/H synthase 2 precursor [K11987; EC 1.14.99.1]
NPR1 (490455): atrial natriuretic peptide receptor 1 [K12323; EC 4.6.1.2]
NPPA (608289): natriuretic peptides A precursor [K12334]
PDE3B (611730): LOW QUALITY PROTEIN: cGMP-inhibited 3',5'-cyclic phosphodiesterase B isoform X2 [K13296; EC 3.1.4.17]
ABHD5 (485570): 1-acylglycerol-3-phosphate O-acyltransferase ABHD5 [K13699; EC 2.3.1.51]
IRS1 (486148): insulin receptor substrate 1 [K16172]
PNPLA2 (611403): patatin-like phospholipase domain-containing protein 2 [K16816; EC 3.1.1.3]
PLAAT3 (476045): phospholipase A and acyltransferase 3 isoform X3 [K16817; EC 3.1.1.32, 3.1.1.4]
IRS4 (492059): insulin receptor substrate 4 [K17446]
PRKG2 (100855930): cGMP-dependent protein kinase 2 isoform X1 [K19477; EC 2.7.11.12]
CIDEC (484662): cell death activator CIDE-C [K25878]

Name of this pathway: Regulation of lipolysis in adipocytes - Canis lupus familiaris (dog)
KEGG pathway cfa04923
Class: Organismal Systems > Endocrine system

Lipolysis in adipocytes, the hydrolysis of triacylglycerol (TAG) to release fatty acids (FAs) and glycerol for use by other organs as energy substrates, is a unique function of white adipose tissue. Lipolysis is under tight hormonal control. During fasting, catecholamines, by binding to Gs-coupled-adrenergic receptors (-AR), activate adenylate cyclase (AC) to increase cAMP and activate protein kinase A (PKA). PKA phosphorylates target protein such as hormone-sensitive lipase (HSL) and perilipin 1 (PLIN). PLIN phosphorylation is a key event in the sequential activation of TAG hydrolysis involving adipose triglyceride lipase (ATGL), HSL, and monoglyceride lipase (MGL). During the fed state, insulin, through activation of phosphodiesterase-3B (PDE-3B), inhibits catecholamine-induced lipolysis via the degradation of cAMP.
